Galactose metabolism in Enterococcus massiliensis DSM 100308
Subsystem of AGORA2 Enterococcus massiliensis DSM 100308, a genome-scale metabolic model of Enterococcus massiliensis DSM 100308, version 2.01. It holds 9 reactions and 14 genes.

- H2O + Lactose 6-phosphate ⇌ 6-Phospho-D-galactose + beta D-glucose in the cytosol. 6-phospho-beta-galactosidase (EC 3.2.1.85), encoded by BN1875_RS00470. MetaNetX MNXR59466.
- 6-Phospho-D-galactose ⇌ D-Tagatose 6-phosphate in the cytosol. galactose-6-phosphate isomerase (EC 5.3.1.26), encoded by BN1875_RS00500 or BN1875_RS00495. MetaNetX MNXR55526.
- H2O + Lactose → D-Galactose + D-glucose in the cytosol. b-galactosidase (EC 3.2.1.23), encoded by BN1875_RS04175 or BN1875_RS04180 or BN1875_RS10090 or BN1875_RS02365. MetaNetX MNXR93705.
- ATP + D-Galactose → ADP + D-galactopyranose 1-phosphate + H+ in the cytosol. Galactokinase (EC 2.7.1.6), encoded by BN1875_RS01450. MetaNetX MNXR32659.
- D-galactopyranose 1-phosphate + H+ + UTP ⇌ Diphosphate + UDP-D-galactose(2-) in the cytosol. Galactose-1-Phosphate Uridylyltransferase (EC 2.7.7.10, 2.7.7.64), encoded by BN1875_RS01440. Rhea 14212; KEGG R00502; MetaNetX MNXR100014.
- UDPglucose ⇌ UDP-D-galactose(2-) in the cytosol. UDPglucose 4-Epimerase (EC 5.1.3.2), encoded by BN1875_RS01445 or BN1875_RS07580. KEGG R00291; MetaNetX MNXR105057.
- D-galactopyranose 1-phosphate + UDPglucose ⇌ D-Glucose 1-phosphate + UDP-D-galactose(2-) in the cytosol. UDPglucose-Hexose-1-Phosphate Uridylyltransferase (EC 2.7.7.12), encoded by BN1875_RS01440. KEGG R00955; MetaNetX MNXR105090.
- D-Glucose 1-phosphate + H+ + UTP ⇌ Diphosphate + UDPglucose in the cytosol. UTP-Glucose-1-Phosphate Uridylyltransferase (EC 2.7.7.9), encoded by BN1875_RS11230. MetaNetX MNXR69105.
- D-Tagatose 1,6-biphosphate ⇌ Dihydroxyacetone phosphate + Glyceraldehyde 3-phosphate in the cytosol. Tagatose-bisphosphate aldolase (EC 4.1.2.40), encoded by BN1875_RS04460 or BN1875_RS00485. MetaNetX MNXR51075.

Genes: BN1875_RS00470, BN1875_RS00500, BN1875_RS00495, BN1875_RS01450, BN1875_RS01440, BN1875_RS11230, BN1875_RS04175, BN1875_RS04180, BN1875_RS10090, BN1875_RS02365, BN1875_RS04460, BN1875_RS00485, BN1875_RS01445, BN1875_RS07580